Organism: Halopseudomonas laoshanensis. Proteins placed by automatic annotation (unreviewed entries).

Sub-pathway: GDP-L-fucose from GDP-alpha-D-mannose
Step 2 of 2: GDP-L-fucose synthase (EC 1.1.1.271). Genes: fcl (DT594_17110, A0A7V7GNW5)
  GDP-beta-L-fucose + NADP(+) = GDP-4-dehydro-alpha-D-rhamnose + NADPH + H(+) [RHEA:18885]

Pathway: GDP-L-fucose biosynthesis via de novo pathway (nucleotide-sugar biosynthesis) in Halopseudomonas laoshanensis.
